Vancomycin resistance - Escherichia coli BL21(DE3)
KEGG pathway ebl01502
Organism: Escherichia coli BL21(DE3) (Prokaryotes > Bacteria > Enterobacteria > Escherichia)
Derived from the reference map by orthology, which does not show that the pathway is active here.
Class: Human Diseases > Drug resistance: antimicrobial

## Genes
  mraY (ECD_00088): phospho-N-acetylmuramoyl-pentapeptide transferase [K01000; EC 2.7.8.13]
  dadX (ECD_01165): alanine racemase, catabolic, PLP-binding [K01775; EC 5.1.1.1]
  alr (ECD_03925): alanine racemase, biosynthetic, PLP-binding [K01775; EC 5.1.1.1]
  ddlB (ECD_00093): D-alanine:D-alanine ligase [K01921; EC 6.3.2.4]
  ddlA (ECD_00328): D-alanine-D-alanine ligase A [K01921; EC 6.3.2.4]
  murF (ECD_00087): UDP-N-acetylmuramoyl-tripeptide:D-alanyl-D-alanine ligase [K01929; EC 6.3.2.10]
  murG (ECD_00091): N-acetylglucosaminyl transferase [K02563; EC 2.4.1.227]
  ddpX (ECD_01446): D-ala-D-ala dipeptidase, Zn-dependent [K08641; EC 3.4.13.22]
